Target: Rbm17
Organism: Mus musculus (translated from human by orthology)
Evidence: text mining, prediction, high-throughput screens or automatic expansion of pathway diagrams; not curated as such by hand
Identifier: Q8JZX4
Protein name: Splicing factor 45

Text-mined or predicted regulation:
- Transcription factors without a cited paper, each regulates transcription of Rbm17: Ctcf [ENCODE-proximal, PAZAR, DoRothEA confidence D]; E2f1, Foxa1, Foxp1, Gata2, Gata3, Hnf4a, Mitf, Prdm14, Stat1, Tfap2c [PAZAR, DoRothEA confidence D]; E2f4, Ets1 [ARACNe-GTEx, PAZAR, DoRothEA confidence D]; Gtf2b, Rad21 [ENCODE-proximal]; Sp4, Tead2, Znf207 [ReMap, DoRothEA confidence D]
- Phosphorylation at Ser155 by Csnk2a1 [PhosphoNetworks]
- Phosphorylation at Thr224 by Wee1 [PhosphoNetworks]
- Phosphorylation at Ser227 by Wee1 [PhosphoNetworks]
- Phosphorylation at Ser295 by Dyrk3 [PhosphoNetworks]